Hexose metabolism in Streptomyces kanamyceticus

Class: Carbohydrate metabolism. Proteins placed by automatic annotation (unreviewed entries).

Member: aldose 1-epimerase (EC 5.1.3.3). Genes: CP970_30130 (A0A5J6GJI6)
  alpha-D-glucose = beta-D-glucose [RHEA:10264]
